EMBL GEMs Amphibacillus marinus CGMCC 1 10434: Exchange and demand reactions
Organism: Amphibacillus marinus CGMCC 1 10434
158 reactions.

Boundary reactions, extracellular space, both ways: (S)-Propane-1,2-diol; D-Glucose; H2O; H+; 2 Hydroxymethyl phenol; L-Leucine; 3'-AMP; 3'-cmp; 3-Methylbutanoic acid; L-alanine-D-glutamate-meso-2,6-diaminoheptanedioate; Chloride; L-alanine-D-glutamate-meso-2,6-diaminoheptanedioate-D-alanine; Dextrin; L-Arabinose; L Arabinitol; Acetaldehyde; N-Acetyl-D-glucosamine; Acetate; Choline; Phosphate; Riboflavin; Ammonium; L-Malate; D-Alanyl-D-alanine; D-Alanine; L-Glutamine; L-Arginine; Cys-Gly; Maltose; N-Acetyl-D-glucosamine(anhydrous)N-Acetylmuramic acid; D Arabinose; Arbutin; L-Lysine; L-Aspartate; L-Phenylalanine; Potassium; L-Proline; Cellobiose; Methanol; Alpha Methyl D glucoside; Beta Methylglucoside; Butanol; Butyrate (n-C4:0); Benzoate; Calcium; 1,5-Diaminopentane; Choline sulfate; Citrate; Magnesium; Mn2+; Co2+; Zinc; Succinate; Formate; Cold adapted KDO(2)-lipid (A); Oxalate; CO2; L-Carnitine; Cu2+; O2; L-Cystathionine; L-Glutamate; Diacetyl; Dimethyl sulfide; Dimethyl sulfoxide; D-Galacturonate; Ethanolamine; Ethanol; H2; Fe2+; D-Fructose; D-Fructuronate; L-Fucose; Fumarate; D-Galactose; Galactitol; D-Glucosamine; Reduced glutathione; D-Gluconate; D Gluconate; D-Glucuronate; Beta-1,3/1,4-glucan (Barley, n=6, Glc beta1->3,4 Glc); Beta-1,3/1,4-glucan (Barley, n=4, Glc beta1->3,4 Glc); Glycerol 3-phosphate; Glycine betaine; Glycerol; Oxidized glutathione; Hydrogen peroxide; Guanine; Hydrogen sulfide; Protoheme; 4-Hydroxyphenylacetate; Hydroquinone; Hypoxanthine; Taurine; Indole 3 acetaldehyde; L-Isoleucine; Alpha L Arabinan; Lactose; L-Lactate; Laminaribiose; Maltoheptaose; D-Mannose 1-phosphate; D-Mannose; Mannotetraose; Two linked disacharide pentapeptide murein units (uncrosslinked, middle of chain); Two disacharide linked murein units, pentapeptide crosslinked tetrapeptide (A2pm->D-ala) (middle of chain); Two disacharide linked murein units, pentapeptide corsslinked tripeptide (A2pm->A2pm) (middle of chain); Three linked disacharide pentapeptide murein units (uncrosslinked, middle of chain); Three disacharide linked murein units (pentapeptide crosslinked tetrapeptide (A2pm->D-ala) tetrapeptide corsslinked tetrapeptide (A2pm->D-ala)) (middle of chain); Two disacharide linked murein units, tetrapeptide corsslinked tetrapeptide (A2pm->D-ala) (middle of chain); Three disacharide linked murein units (tetrapeptide crosslinked tetrapeptide (A2pm->D-ala) & tetrapeptide corsslinked tetrapeptide (A2pm->D-ala)) (middle of chain); Two linked disacharide pentapeptide and tetrapeptide murein units (uncrosslinked, middle of chain); Two linked disacharide tetrapeptide murein units (uncrosslinked, middle of chain); Two linked disacharide tetrapeptide and tripeptide murein units (uncrosslinked, middle of chain); Two linked disacharide pentapeptide and tripeptide murein units (uncrosslinked, middle of chain); L-Methionine; L Methionine S oxide; D-Mannitol; Undecaprenyl-diphospho-N-acetylmuramoyl-(N-acetylglucosamine)-L-ala-D-glu-meso-2,6-diaminopimeloyl-D-ala-D-ala; Undecaprenyl diphosphate; Methanesulfonate; Nitrite; Nitrate; Phenylacetic acid; Phthiocerol dimycocerosate A (Mtb); Propionate (n-C3:0); L-Prolinylglycine; D-O-Phosphoserine; Putrescine; Pyruvate; Sulfate; L-Tryptophan; L-Valine; Raffinose; Ribitol; Spermidine; L-Rhamnose; Salicin; Sulfite; L Sorbose; Sulfur; Sucrose; Thiamin; Toluene; Trehalose; Uracil; Xanthine; Xylan (12 backbone units, 3 glcur side chain); Xylan (4 backbone units, 1 glcur side chain).
Boundary reactions, extracellular space, both ways: Xylan (8 backbone units, 2 glcur side chain); Xylotriose; D-Xylose; Xylobiose; L-Xylulose.
Boundary reactions, cytosol, leaves the system: 5'-deoxyribose; 4-hydroxy-5-methyl-3(2H)-furanone; Lipoate (protein bound).